RUNX3 regulates CDKN1A transcription

Organism: Xenopus tropicalis
Source: Reactome R-XTR-8941855

Inferred computationally, by protein orthology, from the curated human pathway; names of forms and residue numbers follow that pathway's proteins.

References, PMID: 16135801, 20599712, 20353948

Parent pathway: Transcriptional regulation by RUNX3

Steps (the source gives no order):

Reaction 1: RUNX3 binds TP53
Inputs: RUNX3 + TP53 Tetramer
Outputs: RUNX3:TP53 tetramer
Compartment: nucleoplasm
Where:
  TP53 Tetramer = complex of 4 TP53
  RUNX3:TP53 tetramer = complex of RUNX3, TP53 Tetramer
References, PMID: 20353948
Follows, from another pathway: TP53 forms homotetramers (in Regulation of TP53 Expression); RUNX3 translocates to the nucleus (in Regulation of RUNX3 expression and activity)

Reaction 2: RUNX3 binds ZFHX3
Inputs: RUNX3 + ZFHX3
Outputs: RUNX3:ZFHX3
Compartment: nucleoplasm
Activators (+): Dimeric TGFB1 [extracellular region]
Where:
  RUNX3:ZFHX3 = complex of RUNX3, ZFHX3
  Dimeric TGFB1 = complex of 2 TGFB1
References, PMID: 20599712
Follows, from another pathway: RUNX3 translocates to the nucleus (in Regulation of RUNX3 expression and activity)

Participating genes (4): runx3, tgfb1, tp53, zfhx3